MapMan bin: protein > aa activation > isoleucine-tRNA ligase
Species: Physcomitrium patens
Database: MapMan bin assignment (MapMan 3, cosmoss V1.6)
Identifier: 29.1.5
Parent bin: protein > aa activation

Genes assigned to this bin (3):
- Pp1s197_25V6.1
- Pp1s26_83V6.1
- Pp1s64_89V6.1
